MapMan bin: RNA processing > organelle machinery > RNA modification > C-to-U RNA editing > PPR-type RNA editing factor activities > RNA editing factor (AHG11)
Species: Ananas comosus
Database: MapMan bin assignment (PLAZA 5.0)
Identifier: 16.11.3.3.4.19
Parent bin: RNA processing > organelle machinery > RNA modification > C-to-U RNA editing > PPR-type RNA editing factor activities

Genes assigned to this bin (1):
- Aco011671
